Pathway: O-Antigen nucleotide sugar biosynthesis - Lysobacter sp. TY2-98
KEGG pathway lyt00541
Organism: Lysobacter sp. TY2-98 (Prokaryotes > Bacteria > other Gammaproteobacteria > Lysobacter)
Projected from a reference pathway through KEGG orthologs, so not all of it need apply to this organism.
Class: Metabolism > Glycan biosynthesis and metabolism

dTDP-L-Rha biosynthesis, Glc-1P => dTDP-L-Rha (module M00793, complete in this genome):
Step 1: D-Glucose 1-phosphate => dTDP-glucose. dTTP + D-Glucose 1-phosphate <=> Diphosphate + dTDP-glucose (R02328, EC 2.7.7.24). Catalysed by glucose-1-phosphate thymidylyltransferase: rfbA (DWG18_03480).
Step 2: dTDP-glucose => dTDP-4-oxo-6-deoxy-D-glucose. dTDP-glucose <=> dTDP-4-oxo-6-deoxy-D-glucose + H2O (R06513, EC 4.2.1.46). Catalysed by dTDP-glucose 4,6-dehydratase: rfbB (DWG18_03475).
Step 3: dTDP-4-oxo-6-deoxy-D-glucose <=> dTDP-4-dehydro-beta-L-rhamnose (R06514, EC 5.1.3.13). Catalysed by dTDP-4-dehydrorhamnose 3,5-epimerase: rfbC (DWG18_03485).
Step 4: dTDP-4-dehydro-beta-L-rhamnose => dTDP-L-rhamnose. dTDP-L-rhamnose + NADP+ <=> dTDP-4-dehydro-beta-L-rhamnose + NADPH + H+ (R02777, EC 1.1.1.133). Catalysed by dTDP-4-dehydrorhamnose reductase: rfbD (DWG18_03490).

GDP-D-Rha4N biosynthesis, Fru-6P => GDP-D-Rha4N (module M01006, complete in this genome):
Step 1: D-Fructose 6-phosphate => D-Mannose 6-phosphate. D-Mannose 6-phosphate <=> D-Fructose 6-phosphate (R00772, EC 5.3.1.8). Catalysed by mannose-1-phosphate guanylyltransferase / mannose-6-phosphate isomerase: DWG18_00415.
Step 2: D-Mannose 6-phosphate <=> D-Mannose 1-phosphate (R01818, EC 5.4.2.8). Catalysed by phosphomannomutase / phosphoglucomutase: DWG18_12515.
Step 3: D-Mannose 1-phosphate <=> GDP-mannose. GTP + D-Mannose 1-phosphate <=> Diphosphate + GDP-mannose (R00885, EC 2.7.7.13). Catalysed by mannose-1-phosphate guanylyltransferase / mannose-6-phosphate isomerase: DWG18_00415.
Step 4: GDP-mannose => GDP-4-dehydro-6-deoxy-D-mannose. GDP-mannose <=> GDP-4-dehydro-6-deoxy-D-mannose + H2O (R00888, EC 4.2.1.47). Catalysed by GDPmannose 4,6-dehydratase: gmd (DWG18_00905).
Step 5: GDP-4-dehydro-6-deoxy-D-mannose => GDP-4-amino-4,6-dideoxy-alpha-D-mannose. GDP-4-amino-4,6-dideoxy-alpha-D-mannose + 2-Oxoglutarate <=> GDP-4-dehydro-6-deoxy-D-mannose + L-Glutamate (R10460, EC 2.6.1.102). Catalysed by perosamine synthetase: DWG18_00890.

UDP-GalNAcA biosynthesis, UDP-GlcNAc => UDP-GalNAcA (module M01036, partly present):
Step 1: UDP-N-acetyl-alpha-D-glucosamine => UDP-N-acetyl-2-amino-2-deoxy-D-glucuronate. UDP-N-acetyl-alpha-D-glucosamine + 2 NAD+ + H2O <=> UDP-N-acetyl-2-amino-2-deoxy-D-glucuronate + 2 NADH + 2 H+ (R00421, EC 1.1.1.136). Catalysed by UDP-N-acetyl-D-glucosamine/UDP-N-acetyl-D-galactosamine dehydrogenase: DWG18_05500.
Step 2: UDP-N-acetyl-2-amino-2-deoxy-D-glucuronate <=> UDP-N-acetyl-D-galactosaminuronic acid. Reaction R08706. No gene is listed for this step.
Step 3: From the substrate of step 1: UDP-N-acetyl-alpha-D-glucosamine => UDP-N-acetyl-D-galactosamine. Reaction R00418. No gene is listed for this step.
Step 4: UDP-N-acetyl-D-galactosamine => UDP-N-acetyl-D-galactosaminuronic acid. UDP-N-acetyl-D-galactosamine + 2 NAD+ + H2O <=> UDP-N-acetyl-D-galactosaminuronic acid + 2 NADH + 2 H+ (R06894, EC 1.1.1.-). Catalysed by UDP-N-acetyl-D-glucosamine/UDP-N-acetyl-D-galactosamine dehydrogenase: DWG18_05500.

Further reactions:
  UDP-glucose => UDP-glucuronate. UDP-glucose + H2O + 2 NAD+ <=> UDP-glucuronate + 2 NADH + 2 H+ (R00286, EC 1.1.1.22). Catalysed by UDPglucose 6-dehydrogenase: DWG18_05915.
  dTDP-4-amino-4,6-dideoxy-D-galactose => dTDP-4-acetamido-4,6-dideoxy-alpha-D-galactose. Acetyl-CoA + dTDP-4-amino-4,6-dideoxy-D-galactose <=> CoA + dTDP-4-acetamido-4,6-dideoxy-alpha-D-galactose (R10142, EC 2.3.1.210). Catalysed by dTDP-4-amino-4,6-dideoxy-D-galactose acyltransferase: DWG18_00385.
  GDP-4-dehydro-6-deoxy-D-mannose => GDP-L-fucose. GDP-L-fucose + NADP+ <=> GDP-4-dehydro-6-deoxy-D-mannose + NADPH + H+ (R05692, EC 1.1.1.271). Catalysed by GDP-L-fucose synthase: DWG18_00900.
  UDP-N-acetyl-alpha-D-glucosamine <=> UDP-N-acetyl-D-mannosamine (R00420, EC 5.1.3.14). Catalysed by UDP-N-acetylglucosamine 2-epimerase (non-hydrolysing): DWG18_08115.
  D-Glucose 1-phosphate <=> UDP-glucose. UTP + D-Glucose 1-phosphate <=> Diphosphate + UDP-glucose (R00289, EC 2.7.7.9). Catalysed by UTP--glucose-1-phosphate uridylyltransferase: galU (DWG18_05015).
  N-Acetyl-alpha-D-glucosamine 1-phosphate => UDP-N-acetyl-alpha-D-glucosamine. UTP + N-Acetyl-alpha-D-glucosamine 1-phosphate <=> Diphosphate + UDP-N-acetyl-alpha-D-glucosamine (R00416, EC 2.7.7.23). Catalysed by bifunctional UDP-N-acetylglucosamine pyrophosphorylase / glucosamine-1-phosphate N-acetyltransferase: glmU (DWG18_10810).

Other genes on the map:
  galE (DWG18_10095): UDP-glucose 4-epimerase GalE [K01784; EC 5.1.3.2]
  DWG18_05505: NAD-dependent epimerase [K08679; EC 5.1.3.6]

Modules complete in this genome:
  CMP-KDO biosynthesis, ribulose-5P => CMP-KDO (M00063)
  dTDP-L-Rha biosynthesis, Glc-1P => dTDP-L-Rha (M00793)
  GDP-L-Fuc biosynthesis, GDP-Man => GDP-L-Fuc (M01016)
  GDP-D-Rha4N biosynthesis, Fru-6P => GDP-D-Rha4N (M01006)
  GDP-D-Rha4NAc biosynthesis, GDP-Man => GDP-D-Rha4N => GDP-D-Rha4NAc (M01020)
